One subsystem of Path2Models BMID000000141346, a genome-scale metabolic model of Oryza sativa subsp. japonica: 31 reactions and 42 genes.
The model assigns no subsystems; reactions are grouped by the KEGG pathway of their KEGG reaction, so a group may be only a fragment of its pathway. Arrows are two-way because the pipeline did not curate directions.

- 2-oxoglutarate + L-tyrosine zwitterion ⇌ 3-(4-hydroxyphenyl)pyruvate + L-glutamate in the intracellular. L-tyrosine:2-oxoglutarate aminotransferase (EC 2.6.1.1, 2.6.1.5, 2.6.1.57, 2.6.1.9), encoded by LOC4329098 or LOC4329101 or LOC4340970 or LOC4350712 or LOC4351017 or LOC4324941 or LOC4325621 or LOC4328828 or LOC4331017 or LOC4341252 or LOC4330482.
- H(+) + H2O + dioxygen + L-tyrosine zwitterion ⇌ H(+) + NH4(+) + 3-(4-hydroxyphenyl)pyruvate + hydrogen peroxide in the intracellular. L-Tyrosine:oxygen oxidoreductase (deaminating) (EC 1.4.3.2), encoded by LOC4325621 or LOC4328828 or LOC4329098 or LOC4329101 or LOC4330482 or LOC4331017 or LOC4340970 or LOC4341252 or LOC4350712 or LOC4351017.
- pyruvate + L-tyrosine zwitterion ⇌ 3-(4-hydroxyphenyl)pyruvate + L-alanine zwitterion in the intracellular. L-tyrosine:pyruvate aminotransferase (EC 2.6.1.58), encoded by LOC4325621 or LOC4328828 or LOC4329098 or LOC4329101 or LOC4330482 or LOC4331017 or LOC4340970 or LOC4341252 or LOC4350712 or LOC4351017.
- pyruvate + L-phenylalanine ⇌ keto-phenylpyruvate + L-alanine zwitterion in the intracellular. L-phenylalanine:pyruvate aminotransferase (EC 2.6.1.58), encoded by LOC4325621 or LOC4328828 or LOC4329098 or LOC4329101 or LOC4330482 or LOC4331017 or LOC4340970 or LOC4341252 or LOC4350712 or LOC4351017.
- 2-oxoglutarate + L-phenylalanine ⇌ keto-phenylpyruvate + L-glutamate in the intracellular. L-Phenylalanine:2-oxoglutarate aminotransferase (EC 2.6.1.1, 2.6.1.24, 2.6.1.42, 2.6.1.5, 2.6.1.57, 2.6.1.58, 2.6.1.60, 2.6.1.7, 2.6.1.9), encoded by LOC4330482 or LOC4329098 or LOC4329101 or LOC4340970 or LOC4350712 or LOC4351017 or LOC4324941 or LOC4325621 or LOC4328828 or LOC4331017 or LOC4341252.
- H(+) + anthranilate + pyruvate + L-glutamate ⇌ chorismate(2-) + L-glutamine zwitterion in the intracellular. Chorismate pyruvate-lyase (amino-accepting) (EC 4.1.3.27), encoded by ASA2 or LOC4333918 or LOC4334640 or LOC4336076.
- chorismate(2-) + phosphate ⇌ 5-O-(1-carboxylatovinyl)-3-phosphonatoshikimate in the intracellular. 5-O-(1-Carboxyvinyl)-3-phosphoshikimate phosphate-lyase (chorismate-forming) (EC 4.2.3.5), encoded by LOC4332286.
- 3-phosphoshikimate + phosphoenolpyruvate ⇌ 5-O-(1-carboxylatovinyl)-3-phosphonatoshikimate + phosphate in the intracellular. Phosphoenolpyruvate:3-phosphoshikimate 5-O-(1-carboxyvinyl)-transferase (EC 2.5.1.19), encoded by LOC4340026.
- H(+) + anthranilate + H2O + pyruvate ⇌ NH4(+) + chorismate(2-) in the intracellular. chorismate pyruvate-lyase (amino-accepting; anthranilate-forming) (EC 4.1.3.27), encoded by ASA2 or LOC4333918 or LOC4334640 or LOC4336076.
- chorismate(2-) ⇌ prephenate in the intracellular. Chorismate pyruvatemutase (EC 5.4.99.5), encoded by LOC4326889 or LOC4328508.
- H(+) + prephenate ⇌ CO(2) + H2O + keto-phenylpyruvate in the intracellular. prephenate hydro-lyase (decarboxylating; phenylpyruvate-forming) (EC 1.3.1.12, 4.2.1.51, 4.2.1.91), encoded by LOC4332477 or LOC4335756 or LOC4344396 or LOC4347875.
- H(+) + 1-(2-carboxylatophenylamino)-1-deoxy-D-ribulose 5-phosphate(3-) ⇌ CO(2) + H2O + (1S,2R)-1-C-(indol-3-yl)glycerol 3-phosphate(2-) in the intracellular. 1-(2-Carboxyphenylamino)-1-deoxy-D-ribulose-5-phosphate carboxy-lyase(cyclizing) (EC 4.1.1.48), encoded by LOC4336102 or LOC4345257 or LOC4346529.
- H2O + D-glyceraldehyde 3-phosphate + L-tryptophan zwitterion ⇌ L-serine + (1S,2R)-1-C-(indol-3-yl)glycerol 3-phosphate(2-) in the intracellular. L-serine hydro-lyase [adding 1-C-(indol-3-yl)glycerol 3-phosphate; L-tryptophan and glyceraldehyde-3-phosphate-forming] (EC 4.2.1.20), encoded by LOC4334425 or LOC4342571 or LOC4344612.
- indole + D-glyceraldehyde 3-phosphate ⇌ (1S,2R)-1-C-(indol-3-yl)glycerol 3-phosphate(2-) in the intracellular. (1S,2R)-1-C-(indol-3-yl)glycerol 3-phosphate D-glyceraldehyde-3-phosphate-lyase (EC 4.1.2.8, 4.2.1.20), encoded by LOC4334425 or LOC4342571 or LOC4334427.
- H2O + L-tryptophan zwitterion ⇌ indole + L-serine in the intracellular. L-serine hydro-lyase (adding indole; L-tryptophan-forming) (EC 4.2.1.122, 4.2.1.20), encoded by LOC4344612 or LOC4334425 or LOC4342571.
- H(+) + L-arogenate(1-) ⇌ CO(2) + H2O + L-phenylalanine in the intracellular. L-arogenate hydro-lyase (decarboxylating; L-phenylalanine-forming) (EC 4.2.1.51, 4.2.1.91), encoded by LOC4332477 or LOC4335756 or LOC4344396 or LOC4347875.
- CO(2) + NADPH + L-tyrosine zwitterion ⇌ NADP(+) + L-arogenate(1-) in the intracellular. L-arogenate:NADP+ oxidoreductase (EC 1.3.1.43, 1.3.1.78, 1.3.1.79), encoded by LOC4342026.
- oxaloacetate + L-arogenate(1-) ⇌ L-aspartate(1-) + prephenate in the intracellular. L-arogenate:2-oxoglutarate aminotransferase (EC 2.6.1.57, 2.6.1.78), encoded by LOC4324941.
- 2-oxoglutarate + L-arogenate(1-) ⇌ prephenate + L-glutamate in the intracellular. L-arogenate:2-oxoglutarate aminotransferase (EC 2.6.1.79), encoded by LOC4324941.
- NADH(2-) + CO(2) + L-tyrosine zwitterion ⇌ L-arogenate(1-) + NAD(+) in the intracellular. L-arogenate:NAD+ oxidoreductase (EC 1.3.1.43, 1.3.1.79), encoded by LOC4342026.
- H2O + NAD(+) + L-phenylalanine ⇌ H(+) + NADH(2-) + NH4(+) + keto-phenylpyruvate in the intracellular. L-phenylalanine:NAD+ oxidoreductase (deaminating) (EC 1.4.1.20, 1.4.1.9), encoded by LOC4325621 or LOC4328828 or LOC4329098 or LOC4329101 or LOC4330482 or LOC4331017 or LOC4340970 or LOC4341252 or LOC4350712 or LOC4351017.
- H(+) + NADH(2-) + 3-Dehydroshikimate ⇌ shikimate + NAD(+) in the intracellular. shikimate:NAD+ 3-oxidoreductase (EC 1.1.1.-, 1.1.1.25, 1.1.1.282), encoded by LOC4325444.
- H(+) + 3-phosphoshikimate + ADP ⇌ ATP + shikimate in the intracellular. ATP:shikimate 3-phosphotransferase (EC 2.7.1.71), encoded by LOC4330732 or LOC4337165 or LOC4340547.
- H(+) + NADPH + 3-Dehydroshikimate ⇌ NADP(+) + shikimate in the intracellular. Shikimate:NADP+ 3-oxidoreductase (EC 1.1.1.25, 1.1.1.282), encoded by LOC4325444.
- 3-Dehydroshikimate + pyrroloquinoline quinol(3-) ⇌ pyrroloquinoline quinone + shikimate in the intracellular. Shikimate:pyrroloquinoline-quinone 3-oxidoreductase (EC 1.1.5.8, 1.1.99.25), encoded by LOC4325444.
- H2O + dioxygen + L-phenylalanine ⇌ NH4(+) + keto-phenylpyruvate + hydrogen peroxide in the intracellular. L-Phenylalanine:oxygen oxidoreductase (deaminating) (EC 1.4.3.2), encoded by LOC4325621 or LOC4328828 or LOC4329098 or LOC4329101 or LOC4330482 or LOC4331017 or LOC4340970 or LOC4341252 or LOC4350712 or LOC4351017.
- H2O + D-erythrose 4-phosphate(2-) + phosphoenolpyruvate ⇌ 7-phospho-2-dehydro-3-deoxy-D-arabino-heptonate + phosphate in the intracellular. Phosphoenolpyruvate:D-erythrose-4-phosphate C-(1-carboxyvinyl)transferase (phosphate hydrolysing, 2-carboxy-2-oxoethyl-forming) (EC 2.5.1.54, 4.1.2.15), encoded by LOC4333014 or LOC4343946 or LOC4345872 or LOC4349410.
- (-)-3-dehydroquinate + phosphate ⇌ 7-phospho-2-dehydro-3-deoxy-D-arabino-heptonate in the intracellular. 2-Dehydro-3-deoxy-D-arabino-heptonate 7-phosphate phosphate-lyase (cyclyzing) (EC 4.2.3.4, 4.6.1.3), encoded by LOC4347717.
- anthranilate + 5-phosphoribosyl diphosphate ⇌ diphosphate(3-) + N-(5-phosphonato-beta-D-ribosyl)anthranilate in the intracellular. N-(5-Phospho-D-ribosyl)anthranilate:pyrophosphate phosphoribosyl-transferase (EC 2.4.2.18), encoded by LOC4331468.
- N-(5-phosphonato-beta-D-ribosyl)anthranilate ⇌ 1-(2-carboxylatophenylamino)-1-deoxy-D-ribulose 5-phosphate(3-) in the intracellular. N-(5-Phospho-beta-D-ribosyl)anthranilate ketol-isomerase (EC 5.3.1.24), encoded by LOC4328957.
- H2O + 3-Dehydroshikimate ⇌ (-)-3-dehydroquinate in the intracellular. 3-Dehydroquinate hydro-lyase (EC 4.2.1.10), encoded by LOC4325444.

Genes: LOC4329098, LOC4329101, LOC4340970, LOC4350712, LOC4351017, LOC4324941, LOC4325621, LOC4328828, LOC4331017, LOC4341252, LOC4330482, LOC4334425, LOC4342571, LOC4344612, LOC4333014, LOC4343946, LOC4345872, LOC4349410, LOC4332286, LOC4334427, LOC4336102, LOC4345257, LOC4346529, LOC4328957, LOC4331468, ASA2, LOC4333918, LOC4334640, LOC4336076, LOC4326889, LOC4328508, LOC4332477, LOC4335756, LOC4344396, LOC4347875, LOC4340026, LOC4330732, LOC4337165, LOC4340547, LOC4325444, LOC4347717, LOC4342026

Subsystem: Phenylalanine, tyrosine and tryptophan biosynthesis